Lipoprotein biosynthesis (N-acyl transfer) in Caldimonas thermodepolymerans

Class: Protein modification. Proteins placed by automatic annotation (unreviewed entries).

Member: apolipoprotein N-acyltransferase (EC 2.3.1.269). Genes: lnt (C1702_13570, A0A2S5T2I5)
  N-terminal S-1,2-diacyl-sn-glyceryl-L-cysteinyl-[lipoprotein] + a glycerophospholipid = N-acyl-S-1,2-diacyl-sn-glyceryl-L-cysteinyl-[lipoprotein] + a 2-acyl-sn-glycero-3-phospholipid + H(+) [RHEA:48228]
